A KEGG organism pathway
Organism: Lipotes vexillifer (Yangtze River dolphin) (Eukaryotes > Animals > Mammals > Artiodactyla)
The steps and any description are KEGG's general ones. This genome's genes are matched to them by orthology.

Interactions and regulation (reference wiring, genes placed by orthology)
- 4-Aminobutanoate activates GABRA5 group (GABRA5, GABRA1, GABRA4, GABRA6, GABRA2, GABRA3, GABRB3, GABRB2, GABRD, GABRE, GABRQ, GABRP, GABRR3, GABRR1, GABRR2, 103080373 [GABRB]) and GABBR2/GABBR1.
- GABBR2/GABBR1 activates GNAI2 group (GNAI2, GNAI3, GNAI1, GNAO1, GNB1, GNB2, GNB3, GNB4, GNB5, GNG2, GNG3, GNG4, GNG8, GNG10, GNG11, GNG13, GNGT1, 103069500 [GNG5], 103075492 [GNG5], 103089724 [GNGT1]).
- GNAI2 group activates KCNJ6.
- Morphine sulfate (USP)/Morphine hydrochloride hydrate (JP19)/Morphine (BAN) activates OPRM1.
- OPRM1 activates GNAI2 group.
- GNAI2 group activates KCNJ3 group (KCNJ3, KCNJ6, KCNJ9, KCNJ5).
- GNAI2 group inhibits ADCY1 group (ADCY1, ADCY2, ADCY3, ADCY4, ADCY5, ADCY6, ADCY7, ADCY8, ADCY9) and CACNA1A/CACNA1B.
- ADCY1 group activates 3',5'-Cyclic AMP.
- 3',5'-Cyclic AMP activates PRKACA/PRKACB.
- GRK3 group (GRK3, GRK2, GRK5, GRK6) activates OPRM1 by phosphorylation.
- OPRM1 activates GNAS/103085385 [GNAS].
- GNAI2 group activates ADCY1 group.
- PRKACA/PRKACB activates GNAI2 group by phosphorylation.
- GNAS/103085385 [GNAS] activates ADCY1 group.
- Dopamine activates DRD1.
- DRD1 activates GNAS/103085385 [GNAS].
- ARRB2/ARRB1 binds OPRM1.
- PRKCA/PRKCB/PRKCG activates ADCY1 group.
- PRKCA/PRKCB/PRKCG activates GNAI2 group by phosphorylation.
- Adenosine activates ADORA1.

Genes
- GRK3 (103073421): beta-adrenergic receptor kinase 2 [K00910; EC 2.7.11.15]
- GRK2 (103076247): LOW QUALITY PROTEIN: beta-adrenergic receptor kinase 1 [K00910; EC 2.7.11.15]
- PRKCA (103073028): protein kinase C alpha type isoform X1 [K02677; EC 2.7.11.13]
- DRD1 (103077666): D(1A) dopamine receptor [K04144]
- OPRM1 (103089621): mu-type opioid receptor isoform X1 [K04215]
- ADORA1 (103087697): adenosine receptor A1 isoform X1 [K04265]
- CACNA1A (103068318): voltage-dependent P/Q-type calcium channel subunit alpha-1A [K04344]
- PRKACA (103074112): cAMP-dependent protein kinase catalytic subunit alpha isoform X1 [K04345; EC 2.7.11.11]
- PRKACB (103077464): cAMP-dependent protein kinase catalytic subunit beta [K04345; EC 2.7.11.11]
- ARRB2 (103072490): beta-arrestin-2 isoform X1 [K04439]
- ARRB1 (103072843): beta-arrestin-1 [K04439]
- GNAO1 (103091025): guanine nucleotide-binding protein G(o) subunit alpha isoform X1 [K04534]
- GNB1 (103069235): guanine nucleotide-binding protein G(I)/G(S)/G(T) subunit beta-1 isoform X1 [K04536]
- GNB2 (103072092): guanine nucleotide-binding protein G(I)/G(S)/G(T) subunit beta-2 [K04537]
- GNB4 (103084472): guanine nucleotide-binding protein subunit beta-4 [K04538]
- GNB5 (103088923): guanine nucleotide-binding protein subunit beta-5 isoform X1 [K04539]
- GNG3 (103075748): guanine nucleotide-binding protein G(I)/G(S)/G(O) subunit gamma-3 [K04540]
- GNG4 (103082839): guanine nucleotide-binding protein G(I)/G(S)/G(O) subunit gamma-4 [K04541]
- 103069500: guanine nucleotide-binding protein G(I)/G(S)/G(O) subunit gamma-5 [K04542]
- 103075492: guanine nucleotide-binding protein G(I)/G(S)/G(O) subunit gamma-5 [K04542]
- GNG8 (103091114): guanine nucleotide-binding protein G(I)/G(S)/G(O) subunit gamma-8 [K04544]
- GNG10 (103089745): guanine nucleotide-binding protein G(I)/G(S)/G(O) subunit gamma-10 [K04545]
- GNG11 (103068686): guanine nucleotide-binding protein G(I)/G(S)/G(O) subunit gamma-11 [K04546]
- GNG13 (103077256): guanine nucleotide-binding protein G(I)/G(S)/G(O) subunit gamma-13 [K04547]
- GNGT1 (103068413): guanine nucleotide-binding protein G(T) subunit gamma-T1 [K04548]
- 103089724: guanine nucleotide-binding protein G(T) subunit gamma-T1 [K04548]
- GABBR2 (103073046): gamma-aminobutyric acid type B receptor subunit 2 [K04615]
- GABBR1 (103089312): gamma-aminobutyric acid type B receptor subunit 1 [K04615]
- GNAI2 (103077308): LOW QUALITY PROTEIN: guanine nucleotide-binding protein G(i) subunit alpha-2 [K04630]
- GNAI3 (103080185): guanine nucleotide-binding protein G(k) subunit alpha [K04630]
- GNAI1 (103081367): guanine nucleotide-binding protein G(i) subunit alpha-1 isoform X1 [K04630]
- 103085385: guanine nucleotide-binding protein G(s) subunit alpha [K04632]
- GNAS (103089051): guanine nucleotide-binding protein G(s) subunit alpha isoforms XLas-like [K04632]
- CACNA1B (103073411): voltage-dependent N-type calcium channel subunit alpha-1B [K04849]
- KCNJ3 (103084183): G protein-activated inward rectifier potassium channel 1 isoform X1 [K04997]
- KCNJ5 (103081345): G protein-activated inward rectifier potassium channel 4 isoform X1 [K04999]
- KCNJ6 (103081022): G protein-activated inward rectifier potassium channel 2 [K05000]
- KCNJ9 (103076011): LOW QUALITY PROTEIN: G protein-activated inward rectifier potassium channel 3 [K05002]
- GABRA5 (103077993): gamma-aminobutyric acid receptor subunit alpha [K05175]
- GABRA1 (103078584): gamma-aminobutyric acid receptor subunit alpha [K05175]
- GABRA4 (103078967): gamma-aminobutyric acid receptor subunit alpha [K05175]
- GABRA6 (103079058): gamma-aminobutyric acid receptor subunit alpha [K05175]
- GABRA2 (103079889): gamma-aminobutyric acid receptor subunit alpha [K05175]
- GABRA3 (103086443): gamma-aminobutyric acid receptor subunit alpha [K05175]
- GABRB3 (103070748): gamma-aminobutyric acid receptor subunit beta [K05181]
- GABRB2 (103079338): gamma-aminobutyric acid receptor subunit beta [K05181]
- 103080373: gamma-aminobutyric acid receptor subunit beta [K05181]
- GABRD (103069702): gamma-aminobutyric acid receptor subunit delta [K05184]
- GABRE (103086158): gamma-aminobutyric acid receptor subunit epsilon [K05185]
- GABRP (103070407): gamma-aminobutyric acid receptor subunit pi [K05189]
- GABRR3 (103079696): gamma-aminobutyric acid receptor subunit rho [K05190]
- GABRR1 (103085020): gamma-aminobutyric acid receptor subunit rho [K05190]
- GABRR2 (103085300): gamma-aminobutyric acid receptor subunit rho [K05190]
- GABRQ (103073736): gamma-aminobutyric acid receptor subunit theta [K05192]
- GNB3 (103089752): guanine nucleotide-binding protein G(I)/G(S)/G(T) subunit beta-3 [K07825]
- GNG2 (103068747): guanine nucleotide-binding protein G(I)/G(S)/G(O) subunit gamma-2 [K07826]
- ADCY1 (103081539): adenylate cyclase type 1 [K08041; EC 4.6.1.1]
- ADCY2 (103084817): adenylate cyclase type 2 isoform X1 [K08042; EC 4.6.1.1]
- ADCY3 (103076182): adenylate cyclase type 3 [K08043; EC 4.6.1.1]
- ADCY4 (103075499): adenylate cyclase type 4 isoform X1 [K08044; EC 4.6.1.1]
- ADCY5 (103091169): adenylate cyclase type 5 isoform X1 [K08045; EC 4.6.1.1]
- ADCY6 (103075153): adenylate cyclase type 6 isoform X1 [K08046; EC 4.6.1.1]
- ADCY7 (103078677): adenylate cyclase type 7 [K08047; EC 4.6.1.1]
- ADCY8 (103085845): adenylate cyclase type 8 [K08048; EC 4.6.1.1]
- ADCY9 (103070451): adenylate cyclase type 9 [K08049; EC 4.6.1.1]
- GRK5 (103071087): G protein-coupled receptor kinase 5 [K08291; EC 2.7.11.16]
- GRK6 (103082340): G protein-coupled receptor kinase 6 isoform X1 [K08291; EC 2.7.11.16]
- PDE4B (103075655): LOW QUALITY PROTEIN: cAMP-specific 3',5'-cyclic phosphodiesterase 4B [K13293; EC 3.1.4.53]
- PDE4D (103077628): cAMP-specific 3',5'-cyclic phosphodiesterase 4D isoform X1 [K13293; EC 3.1.4.53]
- PDE4A (103081873): cAMP-specific 3',5'-cyclic phosphodiesterase 4A isoform X1 [K13293; EC 3.1.4.53]
- PDE4C (103085265): cAMP-specific 3',5'-cyclic phosphodiesterase 4C isoform X1 [K13293; EC 3.1.4.53]
- PDE3B (103068542): cGMP-inhibited 3',5'-cyclic phosphodiesterase B isoform X1 [K13296; EC 3.1.4.17]
- 103072730: dual 3',5'-cyclic-AMP and -GMP phosphodiesterase 11A-like [K13298; EC 3.1.4.17, 3.1.4.35]
- PDE11A (103073478): dual 3',5'-cyclic-AMP and -GMP phosphodiesterase 11A-like [K13298; EC 3.1.4.17, 3.1.4.35]
- PDE1B (103073357): calcium/calmodulin-dependent 3',5'-cyclic nucleotide phosphodiesterase 1B isoform X1 [K13755; EC 3.1.4.17]
- PDE1A (103079610): calcium/calmodulin-dependent 3',5'-cyclic nucleotide phosphodiesterase 1A isoform X1 [K13755; EC 3.1.4.17]
- PDE1C (103089131): calcium/calmodulin-dependent 3',5'-cyclic nucleotide phosphodiesterase 1C isoform X1 [K13755; EC 3.1.4.17]
- SLC32A1 (103090618): vesicular inhibitory amino acid transporter [K15015]
- PDE2A (103087689): cGMP-dependent 3',5'-cyclic phosphodiesterase isoform X1 [K18283; EC 3.1.4.17]
- PDE7B (103068977): cAMP-specific 3',5'-cyclic phosphodiesterase 7B isoform X1 [K18436; EC 3.1.4.53]
- PDE7A (103078985): high affinity cAMP-specific 3',5'-cyclic phosphodiesterase 7A isoform X1 [K18436; EC 3.1.4.53]
- PDE8B (103077175): high affinity cAMP-specific and IBMX-insensitive 3',5'-cyclic phosphodiesterase 8B isoform X1 [K18437; EC 3.1.4.53]
- PDE8A (103090729): high affinity cAMP-specific and IBMX-insensitive 3',5'-cyclic phosphodiesterase 8A-like isoform X1 [K18437; EC 3.1.4.53]
- PDE10A (103080906): cAMP and cAMP-inhibited cGMP 3',5'-cyclic phosphodiesterase 10A [K18438; EC 3.1.4.17, 3.1.4.35]
- PDE3A (103071111): LOW QUALITY PROTEIN: cGMP-inhibited 3',5'-cyclic phosphodiesterase A [K19021; EC 3.1.4.17]
- PRKCB (103090549): protein kinase C beta type isoform X1 [K19662; EC 2.7.11.13]
- PRKCG (103086653): protein kinase C gamma type [K19663; EC 2.7.11.13]

The pathway described above: Morphine addiction - Lipotes vexillifer (Yangtze River dolphin)
KEGG pathway lve05032
Class: Human Diseases > Substance dependence
